Selenocysteinyl-tRNA(Sec) biosynthesis in Hansenula ciferrii

Class: Aminoacyl-tRNA biosynthesis. Proteins placed by automatic annotation (unreviewed entries).

Other members. Genes: SES1 (BN7_5904, K0KWF9)
